Pathway: Folate biosynthesis - Methanosarcina sediminis Mfa9
KEGG pathway msds00790
Organism: Methanosarcina sediminis Mfa9
The steps and any description are KEGG's general ones. This genome's genes are matched to them by orthology.
Only part of this genome's gene assignments is listed here.
Class: Metabolism > Metabolism of cofactors and vitamins

Reactions
6-(Hydroxymethyl)-7,8-dihydropterin => Dihydropteroate. 6-(Hydroxymethyl)-7,8-dihydropterin + 4-Aminobenzoate <=> Dihydropteroate + H2O (R03066, EC 2.5.1.15). Catalysed by dihydropteroate synthase: folP (ACSAZK_14665).
6-Hydroxymethyl-7,8-dihydropterin diphosphate => Dihydropteroate. 6-Hydroxymethyl-7,8-dihydropterin diphosphate + 4-Aminobenzoate <=> Diphosphate + Dihydropteroate (R03067, EC 2.5.1.15). Catalysed by dihydropteroate synthase: folP.
7,8-Dihydroneopterin 3'-triphosphate => 6-Carboxy-5,6,7,8-tetrahydropterin. 7,8-Dihydroneopterin 3'-triphosphate + H2O <=> 6-Carboxy-5,6,7,8-tetrahydropterin + Acetaldehyde + Triphosphate (R09959, EC 4.1.2.50). Catalysed by 6-pyruvoyltetrahydropterin/6-carboxytetrahydropterin synthase: queD (ACSAZK_06755).
7-Carboxy-7-carbaguanine => 7-Cyano-7-carbaguanine. 2 ATP + Ammonia + 7-Carboxy-7-carbaguanine <=> 2 AMP + 2 Diphosphate + 7-Cyano-7-carbaguanine (R09978, EC 6.3.4.20). Catalysed by 7-cyano-7-deazaguanine synthase: queC (ACSAZK_06735).
7,8-Dihydroneopterin 3'-triphosphate => 6-Pyruvoyltetrahydropterin. 7,8-Dihydroneopterin 3'-triphosphate <=> 6-Pyruvoyltetrahydropterin + Triphosphate (R04286, EC 4.2.3.12). Catalysed by 6-pyruvoyltetrahydropterin/6-carboxytetrahydropterin synthase: queD.
GTP => (8S)-3',8-Cyclo-7,8-dihydroguanosine 5'-triphosphate. GTP + S-Adenosyl-L-methionine + Reduced acceptor <=> (8S)-3',8-Cyclo-7,8-dihydroguanosine 5'-triphosphate + 5'-Deoxyadenosine + L-Methionine + Acceptor (R09394, EC 4.1.99.22). Catalysed by GTP 3',8-cyclase: moaA (ACSAZK_10485).
(8S)-3',8-Cyclo-7,8-dihydroguanosine 5'-triphosphate => Precursor Z. (8S)-3',8-Cyclo-7,8-dihydroguanosine 5'-triphosphate + H2O <=> Precursor Z + Diphosphate (R11372, EC 4.6.1.17). Catalysed by cyclic pyranopterin monophosphate synthase: moaC (ACSAZK_05245).
GTP => 7,8-Dihydroneopterin 2',3'-cyclic phosphate. GTP + H2O <=> 7,8-Dihydroneopterin 2',3'-cyclic phosphate + Formate + Diphosphate (R10348, EC 3.5.4.39). Catalysed by GTP cyclohydrolase IV: mptA (ACSAZK_09360).
